One subsystem of EMBL GEMs Sphaerochaeta globosa str Buddy, a genome-scale metabolic model of Sphaerochaeta globosa str Buddy: 31 reactions and 25 genes.
The model file names no subsystems; reactions are grouped by the subsystem or pathway that their identifiers have in BiGG, VMH, KEGG or MetaCyc, so a group may be only a fragment of its pathway.

reaction | equation | compartment | EC | gene rule | PMID
Acetylornithine deacetylase | N2-Acetyl-L-ornithine + H2O -> Acetate + Ornithine | cytosol | 3.5.1.16 | WP_013605857.1 or WP_013608523.1 | -
Ornithine carbamoyltransferase | Carbamoyl phosphate + Ornithine <-> L-Citrulline + H+ + Phosphate | cytosol | 2.1.3.3 | WP_013607485.1 or WP_013608526.1 | -
Argininosuccinate synthase | L-Aspartate + ATP + L-Citrulline -> AMP + N(omega)-(L-Arginino)succinate + H+ + Diphosphate | cytosol | 6.3.4.5 | WP_013606873.1 | -
Argininosuccinate lyase | N(omega)-(L-Arginino)succinate <-> L-Arginine + Fumarate | cytosol | 4.3.2.1 | WP_013607700.1 | -
Arginine decarboxylase | L-Arginine + H+ -> Agmatine + CO2 | cytosol | 4.1.1.19 | WP_013607174.1 | -
Agmatinase | Agmatine + H2O -> Putrescine + Urea | cytosol | 3.5.3.11 | WP_013607171.1 | -
Putrescine Transaminase | 2-Oxoglutarate + Putrescine -> 4-Aminobutanal + L-Glutamate | cytosol | 2.6.1.82 | - | -
Aminobutyraldehyde dehydrogenase | 4-Aminobutanal + H2O + NAD+ -> 4-Aminobutanoate + 2 H+ + NADH | cytosol | 1.2.1.3 | WP_013606922.1 | -
4-aminobutyrate transaminase | 4-Aminobutanoate + 2-Oxoglutarate -> L-Glutamate + Succinic semialdehyde | cytosol | 2.6.1.19 | WP_013605821.1 | -
N-acetylglutamate synthase | Acetyl-CoA + L-Glutamate -> N-Acetyl-L-glutamate + CoA + H+ | cytosol | 2.3.1.1 | WP_013605819.1 | -
Acetylglutamate kinase | N-Acetyl-L-glutamate + ATP -> N-Acetyl-L-glutamyl 5-phosphate + ADP | cytosol | 2.7.2.8 | WP_013605820.1 | -
N-acetyl-g-glutamyl-phosphate reductase | N-Acetyl-L-glutamate 5-semialdehyde + NADP+ + Phosphate <-> N-Acetyl-L-glutamyl 5-phosphate + H+ + NADPH | cytosol | 1.2.1.38 | WP_013605818.1 | -
Acetylornithine transaminase | N2-Acetyl-L-ornithine + 2-Oxoglutarate <-> N-Acetyl-L-glutamate 5-semialdehyde + L-Glutamate | cytosol | 2.6.1.11 | WP_013605821.1 | -
N-acetylornithine deacetylase | N-Acetyl-L-glutamate 5-semialdehyde + H2O -> Acetate + L-Glutamate 5-semialdehyde | cytosol | - | WP_013605857.1 | -
L-glutamate 5-semialdehyde dehydratase (spontaneous) | L-Glutamate 5-semialdehyde -> 1-Pyrroline-5-carboxylate + H+ + H2O | cytosol | - | none (spontaneous) | -
Pyrroline-5-carboxylate reductase | 1-Pyrroline-5-carboxylate + 2 H+ + NADPH -> NADP+ + L-Proline | cytosol | 1.5.1.2 | WP_013607468.1 | -
Pyrroline-5-carboxylate reductase(nadh) | 1-Pyrroline-5-carboxylate + 2 H+ + NADH -> NAD+ + L-Proline | cytosol | 1.5.99.8 | WP_013607468.1 | -
Glutamate 5-kinase | ATP + L-Glutamate -> ADP + L-Glutamate 5-phosphate | cytosol | 2.7.2.11 | WP_013607474.1 | -
Glutamate-5-semialdehyde dehydrogenase | L-Glutamate 5-phosphate + H+ + NADPH -> L-Glutamate 5-semialdehyde + NADP+ + Phosphate | cytosol | 1.2.1.41 | WP_013607475.1 | -
2-keto-4-methylthiobutyrate transamination | L-Glutamate + 2-keto-4-methylthiobutyrate -> 2-Oxoglutarate + L-Methionine | cytosol | 2.6.1.5, 2.6.1.57 | WP_013607800.1 | -
Ornithine transaminase | 2-Oxoglutarate + Ornithine -> L-Glutamate + L-Glutamate 5-semialdehyde | cytosol | 2.6.1.13 | WP_013605821.1 | -
Succinate-semialdehyde dehydrogenase (NAD) | H2O + NAD+ + Succinic semialdehyde -> 2 H+ + NADH + Succinate | cytosol | 1.2.1.24 | WP_013605874.1 | -
Spermidine synthase | S-Adenosylmethioninamine + Putrescine -> 5-Methylthioadenosine + H+ + Spermidine | cytosol | 2.5.1.16 | - | -
5  methylthioadenosine phosphorylase | 5-Methylthioadenosine + Phosphate -> Adenine + 5-Methylthio-5-deoxy-D-ribose 1-phosphate | cytosol | 2.4.2.28 | WP_013607209.1 or WP_013607407.1 | -
5-methylthioribose-1-phosphate isomerase | 5-Methylthio-5-deoxy-D-ribose 1-phosphate <-> 5-Methylthio-5-deoxy-D-ribulose 1-phosphate | cytosol | 5.3.1.23 | WP_013607210.1 or WP_013607616.1 | -
5-Methylthio-5-deoxy-D-ribulose 1-phosphate dehydratase | 5-Methylthio-5-deoxy-D-ribulose 1-phosphate -> H2O + 2,3-diketo-5-methylthio-1-phosphopentane | cytosol | 4.2.1.109 | - | -
2,3-diketo-5-methylthio-1-phosphopentane degradation reaction | 3 H2O + 2 NAD+ + 2,3-diketo-5-methylthio-1-phosphopentane -> Formate + 4 H+ + 2 NADH + Phosphate + 2-keto-4-methylthiobutyrate | cytosol | - | - | -
Ornithine Decarboxylase | H+ + Ornithine -> CO2 + Putrescine | cytosol | 4.1.1.17 | WP_041380893.1 | -
Adenosylmethionine decarboxylase | S-Adenosyl-L-methionine + H+ -> S-Adenosylmethioninamine + CO2 | cytosol | 4.1.1.50 | - | -
Arginine decarboxylase | L-Arginine + H+ -> Agmatine + CO2 | periplasm | 4.1.1.19 | WP_013607174.1 | -
Carbamoyl-phosphate synthase (glutamine-hydrolysing) | 2 ATP + L-Glutamine + H2O + Bicarbonate -> 2 ADP + Carbamoyl phosphate + L-Glutamate + 2 H+ + Phosphate | cytosol | 6.3.5.5 | WP_013608592.1 or WP_049787887.1 or (WP_013608592.1 and WP_049787887.1) | -

Genes: WP_013605821.1, WP_013606922.1, WP_013605820.1, WP_013605819.1, WP_013605857.1, WP_013608523.1, WP_013607171.1, WP_013605818.1, WP_013607174.1, WP_013607700.1, WP_013606873.1, WP_013608592.1, WP_049787887.1, WP_013607475.1, WP_013607474.1, WP_013607209.1, WP_013607407.1, WP_013607210.1, WP_013607616.1, WP_013607485.1, WP_013608526.1, WP_041380893.1, WP_013607468.1, WP_013605874.1, WP_013607800.1

Subsystem: Arginine and proline metabolism